Menaquinone biosynthesis in Taeniopygia guttata

Class: Quinol/quinone metabolism. Proteins placed by automatic annotation (unreviewed entries).

Member: 4-hydroxybenzoate polyprenyltransferase (EC 2.5.1.39). Genes: UBIAD1 (A0A674HPK4)
  menadiol + (2E,6E,10E)-geranylgeranyl diphosphate = menaquinol-4 + diphosphate [RHEA:74083]
  all-trans-decaprenyl diphosphate + 4-hydroxybenzoate = 4-hydroxy-3-(all-trans-decaprenyl)benzoate + diphosphate [RHEA:44564]
